Organism: Homo sapiens
Evidence: text mining, prediction, high-throughput screens or automatic expansion of pathway diagrams; not curated as such by hand

Text-mined or predicted regulation:
1. Transcription factors without a cited paper, each regulates transcription of [this gene product]: CTCF, E2F4, GATA2, HNF4A, SOX2 [PAZAR, DoRothEA confidence D]

Intercellular roles and location: intracellular

Target: NAGA
Identifier: P17050
Protein name: Alpha-N-acetylgalactosaminidase